A KEGG organism pathway
Organism: Leishmania donovani (Eukaryotes > Protists > Euglenozoa > Kinetoplasts)
Derived from the reference map by orthology, which does not show that the pathway is active here.

[Reaction sequence 1]
(1) Palmitoyl-CoA => trans-Hexadec-2-enoyl-CoA. Palmitoyl-CoA + FAD <=> trans-Hexadec-2-enoyl-CoA + FADH2 (R01279, EC 1.3.8.7). Catalysed by acyl-CoA dehydrogenase: LDBPK_060910.
(2) trans-Hexadec-2-enoyl-CoA <=> (S)-3-Hydroxyhexadecanoyl-CoA. (S)-3-Hydroxyhexadecanoyl-CoA <=> trans-Hexadec-2-enoyl-CoA + H2O (R04738, EC 4.2.1.17). Catalysed by enoyl-CoA hydratase: LDBPK_292420.
(3) (S)-3-Hydroxyhexadecanoyl-CoA <=> 3-Oxopalmitoyl-CoA. (S)-3-Hydroxyhexadecanoyl-CoA + NAD+ <=> 3-Oxopalmitoyl-CoA + NADH + H+ (R04737, EC 1.1.1.35). Catalysed by 3-hydroxyacyl-CoA dehydrogenase: LDBPK_361200.
(4) 3-Oxopalmitoyl-CoA <=> Tetradecanoyl-CoA + Acetyl-CoA. Tetradecanoyl-CoA + Acetyl-CoA <=> CoA + 3-Oxopalmitoyl-CoA (R03991, EC 2.3.1.16). Catalysed by acetyl-CoA acyltransferase: LDBPK_230860.
(5) Tetradecanoyl-CoA => trans-Tetradec-2-enoyl-CoA. Tetradecanoyl-CoA + FAD <=> trans-Tetradec-2-enoyl-CoA + FADH2 (R03990, EC 1.3.8.7). Catalysed by acyl-CoA dehydrogenase: LDBPK_060910.
(6) trans-Tetradec-2-enoyl-CoA <=> (S)-3-Hydroxytetradecanoyl-CoA. (S)-3-Hydroxytetradecanoyl-CoA <=> trans-Tetradec-2-enoyl-CoA + H2O (R04740, EC 4.2.1.17). Catalysed by enoyl-CoA hydratase: LDBPK_292420.
(7) (S)-3-Hydroxytetradecanoyl-CoA <=> 3-Oxotetradecanoyl-CoA. (S)-3-Hydroxytetradecanoyl-CoA + NAD+ <=> 3-Oxotetradecanoyl-CoA + NADH (R04739, EC 1.1.1.35). Catalysed by 3-hydroxyacyl-CoA dehydrogenase: LDBPK_361200.
(8) 3-Oxotetradecanoyl-CoA <=> Lauroyl-CoA + Acetyl-CoA. Lauroyl-CoA + Acetyl-CoA <=> CoA + 3-Oxotetradecanoyl-CoA (R03858, EC 2.3.1.16). Catalysed by acetyl-CoA acyltransferase: LDBPK_230860.
(9) Lauroyl-CoA => 2-trans-Dodecenoyl-CoA. Lauroyl-CoA + FAD <=> 2-trans-Dodecenoyl-CoA + FADH2 (R03857, EC 1.3.8.7). Catalysed by acyl-CoA dehydrogenase: LDBPK_060910.
(10) 2-trans-Dodecenoyl-CoA <=> (S)-3-Hydroxydodecanoyl-CoA. (S)-3-Hydroxydodecanoyl-CoA <=> 2-trans-Dodecenoyl-CoA + H2O (R04170, EC 4.2.1.17). Catalysed by enoyl-CoA hydratase: LDBPK_292420.
(11) (S)-3-Hydroxydodecanoyl-CoA <=> 3-Oxododecanoyl-CoA. (S)-3-Hydroxydodecanoyl-CoA + NAD+ <=> 3-Oxododecanoyl-CoA + NADH + H+ (R04741, EC 1.1.1.35). Catalysed by 3-hydroxyacyl-CoA dehydrogenase: LDBPK_361200.
(12) 3-Oxododecanoyl-CoA <=> Decanoyl-CoA + Acetyl-CoA. Decanoyl-CoA + Acetyl-CoA <=> CoA + 3-Oxododecanoyl-CoA (R04742, EC 2.3.1.16). Catalysed by acetyl-CoA acyltransferase: LDBPK_230860.
(13) Decanoyl-CoA => trans-Dec-2-enoyl-CoA. Decanoyl-CoA + FAD <=> trans-Dec-2-enoyl-CoA + FADH2 (R04754, EC 1.3.8.7). Catalysed by acyl-CoA dehydrogenase: LDBPK_060910.
(14) trans-Dec-2-enoyl-CoA <=> (S)-Hydroxydecanoyl-CoA. (S)-Hydroxydecanoyl-CoA <=> trans-Dec-2-enoyl-CoA + H2O (R04744, EC 4.2.1.17). Catalysed by enoyl-CoA hydratase: LDBPK_292420.
(15) (S)-Hydroxydecanoyl-CoA <=> 3-Oxodecanoyl-CoA. (S)-Hydroxydecanoyl-CoA + NAD+ <=> 3-Oxodecanoyl-CoA + NADH + H+ (R04743, EC 1.1.1.35). Catalysed by 3-hydroxyacyl-CoA dehydrogenase: LDBPK_361200.
(16) 3-Oxodecanoyl-CoA <=> Octanoyl-CoA + Acetyl-CoA. Octanoyl-CoA + Acetyl-CoA <=> CoA + 3-Oxodecanoyl-CoA (R03778, EC 2.3.1.16). Catalysed by acetyl-CoA acyltransferase: LDBPK_230860.
(17) Octanoyl-CoA => trans-Oct-2-enoyl-CoA. Octanoyl-CoA + FAD <=> trans-Oct-2-enoyl-CoA + FADH2 (R03777, EC 1.3.8.7). Catalysed by acyl-CoA dehydrogenase: LDBPK_060910.
(18) trans-Oct-2-enoyl-CoA <=> (S)-3-Hydroxyoctanoyl-CoA. (S)-3-Hydroxyoctanoyl-CoA <=> trans-Oct-2-enoyl-CoA + H2O (R04746, EC 4.2.1.17). Catalysed by enoyl-CoA hydratase: LDBPK_292420.
(19) (S)-3-Hydroxyoctanoyl-CoA <=> 3-Oxooctanoyl-CoA. (S)-3-Hydroxyoctanoyl-CoA + NAD+ <=> 3-Oxooctanoyl-CoA + NADH + H+ (R04745, EC 1.1.1.35). Catalysed by 3-hydroxyacyl-CoA dehydrogenase: LDBPK_361200.
(20) 3-Oxooctanoyl-CoA <=> Hexanoyl-CoA + Acetyl-CoA. Hexanoyl-CoA + Acetyl-CoA <=> CoA + 3-Oxooctanoyl-CoA (R04747, EC 2.3.1.16). Catalysed by acetyl-CoA acyltransferase: LDBPK_230860.
(21) Hexanoyl-CoA => trans-Hex-2-enoyl-CoA. Hexanoyl-CoA + FAD <=> trans-Hex-2-enoyl-CoA + FADH2 (R04751, EC 1.3.8.5, 1.3.8.7). Catalysed by acyl-CoA dehydrogenase: LDBPK_060910; short-chain 2-methylacyl-CoA dehydrogenase: LDBPK_352780.
(22) trans-Hex-2-enoyl-CoA <=> (S)-Hydroxyhexanoyl-CoA. (S)-Hydroxyhexanoyl-CoA <=> trans-Hex-2-enoyl-CoA + H2O (R04749, EC 4.2.1.17). Catalysed by enoyl-CoA hydratase: LDBPK_292420.
(23) (S)-Hydroxyhexanoyl-CoA <=> 3-Oxohexanoyl-CoA. (S)-Hydroxyhexanoyl-CoA + NAD+ <=> 3-Oxohexanoyl-CoA + NADH + H+ (R04748, EC 1.1.1.35). Catalysed by 3-hydroxyacyl-CoA dehydrogenase: LDBPK_361200.
(24) 3-Oxohexanoyl-CoA <=> Butanoyl-CoA + Acetyl-CoA. Acetyl-CoA + Butanoyl-CoA <=> CoA + 3-Oxohexanoyl-CoA (R01177, EC 2.3.1.16). Catalysed by acetyl-CoA acyltransferase: LDBPK_230860.
(25) Butanoyl-CoA => Crotonoyl-CoA. Butanoyl-CoA + FAD <=> FADH2 + Crotonoyl-CoA (R01175, EC 1.3.8.7). Catalysed by acyl-CoA dehydrogenase: LDBPK_060910; short-chain 2-methylacyl-CoA dehydrogenase: LDBPK_352780.
(26) Crotonoyl-CoA <=> (S)-3-Hydroxybutanoyl-CoA. (S)-3-Hydroxybutanoyl-CoA <=> Crotonoyl-CoA + H2O (R03026, EC 4.2.1.17). Catalysed by enoyl-CoA hydratase: LDBPK_292420.
(27) (S)-3-Hydroxybutanoyl-CoA <=> Acetoacetyl-CoA. (S)-3-Hydroxybutanoyl-CoA + NAD+ <=> Acetoacetyl-CoA + NADH + H+ (R01975, EC 1.1.1.35). Catalysed by 3-hydroxyacyl-CoA dehydrogenase: LDBPK_361200.
(28) Acetoacetyl-CoA <=> Acetyl-CoA. 2 Acetyl-CoA <=> CoA + Acetoacetyl-CoA (R00238, EC 2.3.1.16). Catalysed by acetyl-CoA acyltransferase: LDBPK_230860.

[Further reactions]
  Hexadecanoic acid <=> Palmitoyl-CoA. ATP + Hexadecanoic acid + CoA <=> AMP + Palmitoyl-CoA + Diphosphate (R01280, EC 6.2.1.3). Catalysed by long-chain-fatty-acid---CoA ligase: LDBPK_010490, LDBPK_010510, LDBPK_010520, LDBPK_010540, LDBPK_010550, LDBPK_030220, LDBPK_130300.
  L-Palmitoylcarnitine => Palmitoyl-CoA. Palmitoyl-CoA + L-Carnitine <=> CoA + L-Palmitoylcarnitine (R01923, EC 2.3.1.21). Catalysed by carnitine O-palmitoyltransferase 1, liver isoform: LDBPK_191570; carnitine O-palmitoyltransferase 2: LDBPK_220190.
  cis,cis-3,6-Dodecadienoyl-CoA <=> trans,cis-Lauro-2,6-dienoyl-CoA (R04756, EC 5.3.3.8). Catalysed by Delta3-Delta2-enoyl-CoA isomerase: LDBPK_312320, LDBPK_312400.
  Aldehyde <=> Fatty acid. Aldehyde + NAD+ + H2O <=> Fatty acid + NADH + H+ (R00631, EC 1.2.1.3). Catalysed by aldehyde dehydrogenase (NAD+): LDBPK_251160.

[Compounds on the reference map, across all species]
CoA; Acetyl-CoA; Aldehyde; Butanoyl-CoA; Palmitoyl-CoA; Fatty acid; Primary alcohol; Acyl-carrier protein; Hexadecanoic acid; Acetoacetyl-CoA; Reduced rubredoxin; Oxidized rubredoxin; Glutarate; Hexadecanal; Glutaryl-CoA; Long-chain fatty acid; 1-Hexadecanol; Crotonoyl-CoA; (S)-3-Hydroxybutanoyl-CoA; Alkane; Lauroyl-CoA; Octanoyl-CoA; Tetradecanoyl-CoA; L-Palmitoylcarnitine; 2-trans-Dodecenoyl-CoA; omega-Hydroxy fatty acid; (R)-3-Hydroxybutanoyl-CoA; alpha-Hydroxy fatty acid; (S)-3-Hydroxyhexadecanoyl-CoA; 3-Oxopalmitoyl-CoA; (S)-3-Hydroxytetradecanoyl-CoA; 3-Oxotetradecanoyl-CoA; (S)-3-Hydroxydodecanoyl-CoA; 3-Oxododecanoyl-CoA; (S)-Hydroxydecanoyl-CoA; 3-Oxodecanoyl-CoA; (S)-3-Hydroxyoctanoyl-CoA; 3-Oxooctanoyl-CoA; (S)-Hydroxyhexanoyl-CoA; 3-Oxohexanoyl-CoA; Hexanoyl-CoA; trans-Hex-2-enoyl-CoA; trans-Hexadec-2-enoyl-CoA; trans-Tetradec-2-enoyl-CoA; Decanoyl-CoA; trans-Dec-2-enoyl-CoA; trans-Oct-2-enoyl-CoA; trans,cis-Lauro-2,6-dienoyl-CoA; cis,cis-3,6-Dodecadienoyl-CoA; Long-chain acyl-[acyl-carrier protein]

Name of this pathway: Fatty acid degradation - Leishmania donovani
KEGG pathway ldo00071
Class: Metabolism > Lipid metabolism

[Modules complete in this genome]
  beta-Oxidation, acyl-CoA synthesis (M00086)
  beta-Oxidation (M00087)

[Related pathways]
  Citrate cycle (TCA cycle); Fatty acid biosynthesis; Fatty acid elongation; Glycerolipid metabolism; Glyoxylate and dicarboxylate metabolism; Butanoate metabolism
